L-leucine biosynthesis in Nocardia aurantiaca

Class: Amino-acid biosynthesis. Proteins placed by automatic annotation (unreviewed entries).

Sub-pathway: L-leucine from 3-methyl-2-oxobutanoate
Step 1 of 4: 2-isopropylmalate synthase (EC 2.3.3.13). Genes: leuA (GLP40_05195, A0A6I3KS94), leuA (GLP40_13490, A0A6I3KWG6)
  3-methyl-2-oxobutanoate + acetyl-CoA + H2O = (2S)-2-isopropylmalate + CoA + H(+) [RHEA:21524]
Step 2 of 4: 3-isopropylmalate dehydratase (EC 4.2.1.33). Genes: leuC (GLP40_09605, A0A6I3KWX7), leuD (GLP40_09600, A0A6I3KZM8)
  (2R,3S)-3-isopropylmalate = (2S)-2-isopropylmalate [RHEA:32287]
Step 3 of 4: 3-isopropylmalate dehydrogenase (EC 1.1.1.85). Genes: leuB (GLP40_09645, A0A6I3KVX1)
  (2R,3S)-3-isopropylmalate + NAD(+) = 4-methyl-2-oxopentanoate + CO2 + NADH [RHEA:32271]
Step 4 of 4: branched-chain-amino-acid transaminase (EC 2.6.1.42). Genes: GLP40_15155 (A0A6I3KWR5)
  L-isoleucine + 2-oxoglutarate = (S)-3-methyl-2-oxopentanoate + L-glutamate [RHEA:24801]
  L-valine + 2-oxoglutarate = 3-methyl-2-oxobutanoate + L-glutamate [RHEA:24813]
  L-leucine + 2-oxoglutarate = 4-methyl-2-oxopentanoate + L-glutamate [RHEA:18321]
